Organism: Homo sapiens
Evidence: text mining, prediction, high-throughput screens or automatic expansion of pathway diagrams; not curated as such by hand

Text-mined or predicted regulation:
- Transcription factors without a cited paper, each regulates transcription of [this gene product]: FOXA1 [PAZAR, DoRothEA confidence D]

Target: ANP32D
Identifier: O95626
Protein name: Acidic leucine-rich nuclear phosphoprotein 32 family member D